# Cellular respiration > pyruvate oxidation > mitochondrial pyruvate dehydrogenase complex > component E2

Organism: Spirodela polyrhiza
Source: MapMan bin assignment (MapMan store resource 545)

Genes assigned to this bin (2):
- spipo11g0004500
- spipo3g0012700

Identifier: 2.2.1.2
Parent bin: Cellular respiration > pyruvate oxidation > mitochondrial pyruvate dehydrogenase complex
